Acetoin degradation in Trujillonella endophytica

Class: Ketone degradation. Proteins placed by automatic annotation (unreviewed entries).

Other members. Genes: SAMN05660991_00065 (A0A1H8PAH8)
